Hexose metabolism in Anthoscopus minutus

Class: Carbohydrate metabolism. Proteins placed by automatic annotation (unreviewed entries).

Member: aldose 1-epimerase (EC 5.1.3.3). Genes: Galm (ANTMIN_R00630, A0A7L2DTP0)
  alpha-D-glucose = beta-D-glucose [RHEA:10264]
  alpha-D-galactose = beta-D-galactose [RHEA:28675]
Member: hexokinase (EC 2.7.1.1); glucokinase (EC 2.7.1.2). Genes: Hk1 (ANTMIN_R08459, A0A7L2DZH8), Hk2 (ANTMIN_R07499, A0A7L2E782)
  D-glucose + ATP = D-glucose 6-phosphate + ADP + H(+) [RHEA:17825]
  a D-hexose + ATP = a D-hexose 6-phosphate + ADP + H(+) [RHEA:22740]
  D-fructose + ATP = D-fructose 6-phosphate + ADP + H(+) [RHEA:16125]
Member: hexokinase (EC 2.7.1.1); glucokinase (EC 2.7.1.2). Genes: Hk3 (ANTMIN_R04543, A0A7L2DY03), Gck (ANTMIN_R08539, A0A7L2E8D3)
  D-glucose + ATP = D-glucose 6-phosphate + ADP + H(+) [RHEA:17825]
  a D-hexose + ATP = a D-hexose 6-phosphate + ADP + H(+) [RHEA:22740]
  D-fructose + ATP = D-fructose 6-phosphate + ADP + H(+) [RHEA:16125]
  D-mannose + ATP = D-mannose 6-phosphate + ADP + H(+) [RHEA:11028]
